Metabolic network seed_Seed272560_3 of Burkholderia pseudomallei (strain K96243): one group of reactions.

- cob(II)yrinic acid-a,c-diamide:FMN oxidoreductase (rxn11650): FMNH2 + 2 Cob(II)yrinate diamide <=> FMN + 2 Cob(I)yrinate diamide [cytoplasm]. Genes: peg.4823
- Fe(II):oxygen oxidoreductase (rxn00056): 4 Fe(2+) + 4 H(+) + O2 <=> 4 Fe(3+) + 2 H2O [cytoplasm]. Genes: peg.5096

Group: Oxidoreductases: oxidizing metal ions (EC 1.16)
